MapMan bin: Nutrient uptake > metal homeostasis > iron > regulation > bHLH-Ib-class iron/copper homeostasis regulator
Species: Lotus japonicus
Database: MapMan bin assignment (PLAZA 5.0)
Identifier: 25.4.2.1.6
Parent bin: Nutrient uptake > metal homeostasis > iron > regulation

Genes assigned to this bin (4):
Lj1g0019186, Lj1g0014872, Lj1g0024560, Lj1g0017441
